Organism: Triticum turgidum
Source: MapMan bin assignment (PLAZA 5.0)

6-4-type photolyase (2):
TRITD6Av1G078440, TRITD6Bv1G085410

Class II photolyase (1):
TRITD7Bv1G081530

MapMan bin: DNA damage response > photoreactivation
Identifier: 14.9
Parent bin: DNA damage response
Child terms with annotated genes: DNA damage response > photoreactivation > 6-4-type photolyase (UVR3) (2); DNA damage response > photoreactivation > class II photolyase (PHR1) (1)
